A KEGG organism pathway
Organism: Neisseria sp. KEM232 (Prokaryotes > Bacteria > Betaproteobacteria > Neisseria)
Projected from a reference pathway through KEGG orthologs, so not all of it need apply to this organism.

[Reaction sequence 1 (genes listed for only part of it)]
(1) GTP => Formamidopyrimidine nucleoside triphosphate. GTP + H2O <=> Formamidopyrimidine nucleoside triphosphate (R00428, EC 3.5.4.16). Catalysed by GTP cyclohydrolase IB: CGZ77_03210.
(2) Formamidopyrimidine nucleoside triphosphate => 2,5-Diaminopyrimidine nucleoside triphosphate. Formamidopyrimidine nucleoside triphosphate + H2O <=> 2,5-Diaminopyrimidine nucleoside triphosphate + Formate (R05046, EC 3.5.4.16). Catalysed by GTP cyclohydrolase IB: CGZ77_03210.
(3) 2,5-Diaminopyrimidine nucleoside triphosphate <=> 2,5-Diamino-6-(5'-triphosphoryl-3',4'-trihydroxy-2'-oxopentyl)-amino-4-oxopyrimidine (R05048, EC 3.5.4.16). Catalysed by GTP cyclohydrolase IB: CGZ77_03210.
(4) 2,5-Diamino-6-(5'-triphosphoryl-3',4'-trihydroxy-2'-oxopentyl)-amino-4-oxopyrimidine => 7,8-Dihydroneopterin 3'-triphosphate. 7,8-Dihydroneopterin 3'-triphosphate + H2O <=> 2,5-Diamino-6-(5'-triphosphoryl-3',4'-trihydroxy-2'-oxopentyl)-amino-4-oxopyrimidine (R04639, EC 3.5.4.16). Catalysed by GTP cyclohydrolase IB: CGZ77_03210.
(5) 7,8-Dihydroneopterin 3'-triphosphate => Dihydroneopterin phosphate. 7,8-Dihydroneopterin 3'-triphosphate + H2O <=> Dihydroneopterin phosphate + Diphosphate (R04638, EC 3.6.1.67). Catalysed by dihydroneopterin triphosphate diphosphatase: CGZ77_11055.
(6) Dihydroneopterin phosphate => 7,8-Dihydroneopterin. Reaction R04621. No gene is listed for this step.
(7) 7,8-Dihydroneopterin => 6-(Hydroxymethyl)-7,8-dihydropterin. 7,8-Dihydroneopterin <=> Glycolaldehyde + 6-(Hydroxymethyl)-7,8-dihydropterin (R03504, EC 4.1.2.25). Catalysed by 7,8-dihydroneopterin aldolase/epimerase/oxygenase: folB (CGZ77_10510).
(8) 6-(Hydroxymethyl)-7,8-dihydropterin => 6-Hydroxymethyl-7,8-dihydropterin diphosphate. ATP + 6-(Hydroxymethyl)-7,8-dihydropterin <=> AMP + 6-Hydroxymethyl-7,8-dihydropterin diphosphate (R03503, EC 2.7.6.3). Catalysed by 2-amino-4-hydroxy-6-hydroxymethyldihydropteridine diphosphokinase: folK (CGZ77_10130).
(9) From the product of step 7: 6-(Hydroxymethyl)-7,8-dihydropterin => Dihydropteroate. 6-(Hydroxymethyl)-7,8-dihydropterin + 4-Aminobenzoate <=> Dihydropteroate + H2O (R03066, EC 2.5.1.15). Catalysed by dihydropteroate synthase: folP (CGZ77_10680).
(10) From the product of step 8: 6-Hydroxymethyl-7,8-dihydropterin diphosphate => Dihydropteroate. 6-Hydroxymethyl-7,8-dihydropterin diphosphate + 4-Aminobenzoate <=> Diphosphate + Dihydropteroate (R03067, EC 2.5.1.15). Catalysed by dihydropteroate synthase: folP.
(11) Dihydropteroate => Dihydrofolate. ATP + Dihydropteroate + L-Glutamate <=> ADP + Orthophosphate + Dihydrofolate (R02237, EC 6.3.2.12, 6.3.2.17). Catalysed by dihydrofolate synthase / folylpolyglutamate synthase: CGZ77_07465.
(12) Dihydrofolate <=> Tetrahydrofolate. Tetrahydrofolate + NAD+ <=> Dihydrofolate + NADH + H+ (R00936, EC 1.5.1.3). Catalysed by dihydrofolate reductase: CGZ77_11555. Alternatively: Tetrahydrofolate + NADP+ <=> Dihydrofolate + NADPH + H+ (R00939, EC 1.5.1.3). Catalysed by dihydrofolate reductase: CGZ77_11555.

[Reaction sequence 2]
(1) GTP => (8S)-3',8-Cyclo-7,8-dihydroguanosine 5'-triphosphate. GTP + S-Adenosyl-L-methionine + Reduced acceptor <=> (8S)-3',8-Cyclo-7,8-dihydroguanosine 5'-triphosphate + 5'-Deoxyadenosine + L-Methionine + Acceptor (R09394, EC 4.1.99.22). Catalysed by GTP 3',8-cyclase: CGZ77_08430.
(2) (8S)-3',8-Cyclo-7,8-dihydroguanosine 5'-triphosphate => Precursor Z. (8S)-3',8-Cyclo-7,8-dihydroguanosine 5'-triphosphate + H2O <=> Precursor Z + Diphosphate (R11372, EC 4.6.1.17). Catalysed by cyclic pyranopterin monophosphate synthase: moaC (CGZ77_08450).
(3) Precursor Z => Molybdopterin. Precursor Z + 2 Thiocarboxy-[sulfur-carrier protein] <=> Molybdopterin + 2 Sulfur-carrier protein (R09395, EC 2.8.1.12). Catalysed by molybdopterin synthase catalytic subunit: CGZ77_08460.
(4) Molybdopterin => Adenylated molybdopterin. ATP + Molybdopterin <=> Diphosphate + Adenylated molybdopterin (R09726, EC 2.7.7.75). Catalysed by molybdopterin adenylyltransferase: moaB (CGZ77_08425).
(5) Adenylated molybdopterin => Molybdoenzyme molybdenum cofactor. Adenylated molybdopterin + Molybdate <=> Molybdoenzyme molybdenum cofactor + AMP + H2O (R09735, EC 2.10.1.1). Catalysed by molybdopterin molybdotransferase: CGZ77_08435.

[Reaction sequence 3 (genes listed for only part of it)]
(1) GTP => Formamidopyrimidine nucleoside triphosphate. Reaction R00428 (CGZ77_03210), as in step 1 of reaction sequence 1.
(2) Formamidopyrimidine nucleoside triphosphate => 2,5-Diaminopyrimidine nucleoside triphosphate. Reaction R05046 (CGZ77_03210), as in step 2 of reaction sequence 1.
(3) 2,5-Diaminopyrimidine nucleoside triphosphate => 2,5-Diamino-6-(5'-triphosphoryl-3',4'-trihydroxy-2'-oxopentyl)-amino-4-oxopyrimidine. Reaction R05048 (CGZ77_03210), as in step 3 of reaction sequence 1.
(4) 2,5-Diamino-6-(5'-triphosphoryl-3',4'-trihydroxy-2'-oxopentyl)-amino-4-oxopyrimidine => 7,8-Dihydroneopterin 3'-triphosphate. Reaction R04639 (CGZ77_03210), as in step 4 of reaction sequence 1.
(5) 7,8-Dihydroneopterin 3'-triphosphate => 6-Carboxy-5,6,7,8-tetrahydropterin. Reaction R09959. No gene is listed for this step.
(6) 6-Carboxy-5,6,7,8-tetrahydropterin => 7-Carboxy-7-carbaguanine. Reaction R10002. No gene is listed for this step.
(7) 7-Carboxy-7-carbaguanine => 7-Cyano-7-carbaguanine. 2 ATP + Ammonia + 7-Carboxy-7-carbaguanine <=> 2 AMP + 2 Diphosphate + 7-Cyano-7-carbaguanine (R09978, EC 6.3.4.20). Catalysed by 7-cyano-7-deazaguanine synthase: queC (CGZ77_03080).
(8) 7-Cyano-7-carbaguanine => 7-Aminomethyl-7-carbaguanine. 7-Aminomethyl-7-carbaguanine + 2 NADP+ <=> 7-Cyano-7-carbaguanine + 2 NADPH + 2 H+ (R07605, EC 1.7.1.13). Catalysed by 7-cyano-7-deazaguanine reductase: CGZ77_07580.

[Further reactions]
- GTP => 2,5-Diamino-6-(5-phospho-D-ribosylamino)pyrimidin-4(3H)-one. GTP + 4 H2O <=> Formate + 2,5-Diamino-6-(5-phospho-D-ribosylamino)pyrimidin-4(3H)-one + 2 Orthophosphate (R00425, EC 3.5.4.25). Catalysed by GTP cyclohydrolase II: ribA (CGZ77_08200); 3,4-dihydroxy 2-butanone 4-phosphate synthase / GTP cyclohydrolase II: ribB (CGZ77_11500).
- 7,8-Dihydroneopterin => 7,8-Dihydroxanthopterin. 7,8-Dihydroneopterin + Oxygen <=> 7,8-Dihydroxanthopterin + Formate + Glycolaldehyde (R11037, EC 1.13.11.81). Catalysed by 7,8-dihydroneopterin aldolase/epimerase/oxygenase: folB.
- 7,8-Dihydroneopterin <=> 7,8-Dihydromonapterin (R11073, EC 5.1.99.8). Catalysed by 7,8-dihydroneopterin aldolase/epimerase/oxygenase: folB.
- Dihydrofolate <=> Folate. Dihydrofolate + NAD+ <=> Folate + NADH + H+ (R02235, EC 1.5.1.3). Catalysed by dihydrofolate reductase: CGZ77_11555.
- Folate => Tetrahydrofolate. Tetrahydrofolate + 2 NAD+ <=> Folate + 2 NADH + 2 H+ (R00937, EC 1.5.1.3). Catalysed by dihydrofolate reductase: CGZ77_11555.
- Tetrahydrofolate <=> THF-L-glutamate. ATP + Tetrahydrofolate + L-Glutamate <=> ADP + Orthophosphate + THF-L-glutamate (R00942, EC 6.3.2.17). Catalysed by dihydrofolate synthase / folylpolyglutamate synthase: CGZ77_07465.
- Folate => Tetrahydrofolate. Tetrahydrofolate + 2 NADP+ <=> Folate + 2 NADPH + 2 H+ (R00940, EC 1.5.1.3). Catalysed by dihydrofolate reductase: CGZ77_11555.
- Dihydrofolate <=> Folate. Dihydrofolate + NADP+ <=> Folate + NADPH + H+ (R02236, EC 1.5.1.3). Catalysed by dihydrofolate reductase: CGZ77_11555.
- 7,8-Dihydrobiopterin => Tetrahydrobiopterin. Tetrahydrobiopterin + NADP+ <=> 7,8-Dihydrobiopterin + NADPH + H+ (R11765, EC 1.5.1.3). Catalysed by dihydrofolate reductase: CGZ77_11555.
- Molybdoenzyme molybdenum cofactor => Guanylyl molybdenum cofactor. Molybdoenzyme molybdenum cofactor + GTP <=> Guanylyl molybdenum cofactor + Diphosphate (R11581, EC 2.7.7.77). Catalysed by molybdenum cofactor guanylyltransferase: CGZ77_08415.
- Chorismate => 4-Amino-4-deoxychorismate. Chorismate + L-Glutamine <=> 4-Amino-4-deoxychorismate + L-Glutamate (R01716, EC 2.6.1.85). Catalysed by para-aminobenzoate synthetase / 4-amino-4-deoxychorismate lyase: CGZ77_10465.
- 4-Amino-4-deoxychorismate => 4-Aminobenzoate. 4-Amino-4-deoxychorismate <=> 4-Aminobenzoate + Pyruvate (R05553, EC 4.1.3.38). Catalysed by para-aminobenzoate synthetase / 4-amino-4-deoxychorismate lyase: CGZ77_10465.
- THF-polyglutamate <=> THF-polyglutamate. ATP + THF-polyglutamate(n) + L-Glutamate <=> ADP + Orthophosphate + THF-polyglutamate(n+1) (R04241, EC 6.3.2.17). Catalysed by dihydrofolate synthase / folylpolyglutamate synthase: CGZ77_07465.

Name of this pathway: Folate biosynthesis - Neisseria sp. KEM232
KEGG pathway nek00790
Class: Metabolism > Metabolism of cofactors and vitamins

[Modules complete in this genome]
- Tetrahydrofolate biosynthesis, GTP => THF (M00126)
- Molybdenum cofactor biosynthesis, GTP => molybdenum cofactor (M00880)
